Organism: Bartonella fuyuanensis. Proteins placed by automatic annotation (unreviewed entries).

Sub-pathway: isocitrate from oxaloacetate
Step 1 of 2: citrate synthase (unknown stereospecificity) (EC 2.3.3.16); citrate (Si)-synthase (EC 2.3.3.1). Genes: GGR08_001078 (A0A840DUQ8)
  oxaloacetate + acetyl-CoA + H2O = citrate + CoA + H(+) [RHEA:16845]
Step 2 of 2: aconitate hydratase (EC 4.2.1.3); 2-methylisocitrate dehydratase (EC 4.2.1.99). Genes: GGR08_000275 (A0A840DSG6)
  citrate = D-threo-isocitrate [RHEA:10336]
  (2S,3R)-3-hydroxybutane-1,2,3-tricarboxylate = 2-methyl-cis-aconitate + H2O [RHEA:17941]

Sub-pathway: succinate from succinyl-CoA (ligase route)
Step 1 of 1: succinate--CoA ligase (ADP-forming) (EC 6.2.1.5); succinate--CoA ligase (GDP-forming) (EC 6.2.1.4). Genes: sucD (GGR08_000148, A0A840DZ60)
  succinate + ATP + CoA = succinyl-CoA + ADP + phosphate [RHEA:17661]
  GTP + succinate + CoA = succinyl-CoA + GDP + phosphate [RHEA:22120]
Step 1 of 1: succinate--CoA ligase (ADP-forming) (EC 6.2.1.5); succinate--CoA ligase (GDP-forming) (EC 6.2.1.4); malate--CoA ligase (EC 6.2.1.9). Genes: sucC (GGR08_000149, A0A840E0Z1)
  succinate + ATP + CoA = succinyl-CoA + ADP + phosphate [RHEA:17661]
  GTP + succinate + CoA = succinyl-CoA + GDP + phosphate [RHEA:22120]
  (S)-malate + ATP + CoA = (S)-malyl-CoA + ADP + phosphate [RHEA:26193]

Sub-pathway: fumarate from succinate (eukaryal route)
Step 1 of 1: succinate dehydrogenase (EC 1.3.5.1). Genes: GGR08_000075 (A0A840DRV8), GGR08_000076 (A0A840DW59)
  a quinone + succinate = fumarate + a quinol [RHEA:40523]

Sub-pathway: (S)-malate from fumarate
Step 1 of 1: fumarate hydratase (EC 4.2.1.2). Genes: fumC (GGR08_000575, A0A840DXM4)
  (S)-malate = fumarate + H2O [RHEA:12460]

Not placed at a step:
Other members. Genes: GGR08_000077 (A0A840E3N7)

Pathway: tricarboxylic acid cycle (carbohydrate metabolism) in Bartonella fuyuanensis.
